(R)-pantothenate biosynthesis in Phenylobacterium hankyongense

Class: Cofactor biosynthesis. Proteins placed by automatic annotation (unreviewed entries).

Sub-pathway: (R)-pantoate from 3-methyl-2-oxobutanoate
Step 1 of 2: 3-methyl-2-oxobutanoate hydroxymethyltransferase (EC 2.1.2.11). Genes: panB (DJ021_16505, A0A328B2Z9)
  (6R)-5,10-methylene-5,6,7,8-tetrahydrofolate + 3-methyl-2-oxobutanoate + H2O = 2-dehydropantoate + (6S)-5,6,7,8-tetrahydrofolate [RHEA:11824]
Step 2 of 2: 2-dehydropantoate 2-reductase (EC 1.1.1.169). Genes: DJ021_01400 (A0A328AVB0)
  (R)-pantoate + NADP(+) = 2-dehydropantoate + NADPH + H(+) [RHEA:16233]

Sub-pathway: beta-alanine from L-aspartate
Step 1 of 1: aspartate 1-decarboxylase (EC 4.1.1.11). Genes: panD (DJ021_12290, A0A328B143)
  L-aspartate + H(+) = beta-alanine + CO2 [RHEA:19497]

Sub-pathway: (R)-pantothenate from (R)-pantoate and beta-alanine
Step 1 of 1: pantoate--beta-alanine ligase (AMP-forming) (EC 6.3.2.1). Genes: panC (DJ021_17965, A0A328B582)
  (R)-pantoate + beta-alanine + ATP = (R)-pantothenate + AMP + diphosphate + H(+) [RHEA:10912]
